Pathway: Glycine, serine and threonine metabolism - Tetraodon nigroviridis (spotted green pufferfish)
KEGG pathway tng00260
Organism: Tetraodon nigroviridis (spotted green pufferfish) (Eukaryotes > Animals > Fishes > other Teleostei)
Derived from the reference map by orthology, which does not show that the pathway is active here.
Only part of this genome's gene assignments is listed here.
Class: Metabolism > Amino acid metabolism

[Serine biosynthesis, glycerate-3P => serine (module M00020, complete in this genome)]
1) 3-Phospho-D-glycerate <=> 3-Phosphonooxypyruvate. 3-Phospho-D-glycerate + NAD+ <=> 3-Phosphonooxypyruvate + NADH + H+ (R01513, EC 1.1.1.95). Catalysed by D-3-phosphoglycerate dehydrogenase / 2-oxoglutarate reductase: GSTEN00031408G001.
2) 3-Phosphonooxypyruvate <=> O-Phospho-L-serine. O-Phospho-L-serine + 2-Oxoglutarate <=> 3-Phosphonooxypyruvate + L-Glutamate (R04173, EC 2.6.1.52). Catalysed by phosphoserine aminotransferase: GSTEN00029629G001.
3) O-Phospho-L-serine => L-Serine. O-Phospho-L-serine + H2O <=> L-Serine + Orthophosphate (R00582, EC 3.1.3.3). Catalysed by phosphoserine phosphatase: GSTEN00035700G001.

[Glycine cleavage system (module M00621, complete in this genome)]
1) Glycine + Lipoylprotein <=> [Protein]-S8-aminomethyldihydrolipoyllysine + CO2 (R03425, EC 1.4.4.2). Catalysed by glycine cleavage system P protein (glycine dehydrogenase): GSTEN00028986G001.
2) [Protein]-S8-aminomethyldihydrolipoyllysine + Tetrahydrofolate <=> Dihydrolipoylprotein + 5,10-Methylenetetrahydrofolate + Ammonia (R04125, EC 2.1.2.10). Catalysed by glycine cleavage system T protein (aminomethyltransferase): GSTEN00008972G001.
3) Dihydrolipoylprotein => Lipoylprotein. Dihydrolipoylprotein + NAD+ <=> Lipoylprotein + NADH + H+ (R03815, EC 1.8.1.4). Catalysed by dihydrolipoyl dehydrogenase: GSTEN00007788G001.
4) From the substrate of step 2: Glycine + Tetrahydrofolate => Ammonia + 5,10-Methylenetetrahydrofolate. Glycine + Tetrahydrofolate + NAD+ <=> 5,10-Methylenetetrahydrofolate + Ammonia + CO2 + NADH + H+ (R01221, EC 1.4.1.27). Catalysed by glycine cleavage system P protein (glycine dehydrogenase): GSTEN00028986G001; dihydrolipoyl dehydrogenase: GSTEN00007788G001; glycine cleavage system T protein (aminomethyltransferase): GSTEN00008972G001; glycine cleavage system H protein: GSTEN00007234G001, GSTEN00017759G001.

[Cysteine biosynthesis, homocysteine + serine => cysteine (module M00338, complete in this genome)]
1) L-Serine + L-Homocysteine => L-Cystathionine. L-Serine + L-Homocysteine <=> L-Cystathionine + H2O (R01290, EC 4.2.1.22). Catalysed by cystathionine beta-synthase: GSTEN00015823G001, GSTEN00025994G001.
2) L-Cystathionine <=> L-Cysteine. L-Cystathionine + H2O <=> L-Cysteine + Ammonia + 2-Oxobutanoate (R01001, EC 4.4.1.1). Catalysed by cystathionine gamma-lyase: GSTEN00019855G001.

[Creatine pathway (module M00047, complete in this genome)]
1) L-Arginine => Guanidinoacetate. L-Arginine + Glycine <=> L-Ornithine + Guanidinoacetate (R00565, EC 2.1.4.1). Catalysed by glycine amidinotransferase: GSTEN00018017G001.
2) Guanidinoacetate => Creatine. S-Adenosyl-L-methionine + Guanidinoacetate <=> S-Adenosyl-L-homocysteine + Creatine (R01883, EC 2.1.1.2). Catalysed by guanidinoacetate N-methyltransferase: GSTEN00019326G001.
3) Creatine => Phosphocreatine. ATP + Creatine <=> ADP + Phosphocreatine (R01881, EC 2.7.3.2). Catalysed by creatine kinase: GSTEN00008416G001, GSTEN00019676G001, GSTEN00025308G001, GSTEN00028607G001; creatine kinase M-type: GSTEN00012956G001, GSTEN00035144G001.
4) Phosphocreatine => Creatinine. Phosphocreatine <=> Creatinine + Orthophosphate (R07420). Non-enzymatic.

[Betaine degradation, bacteria, betaine => pyruvate (module M00975, partly present)]
1) Betaine => N,N-Dimethylglycine. Reaction R13016.
2) N,N-Dimethylglycine => Sarcosine. Reaction R01564 or R01565 or R13028.
3) Sarcosine => Glycine. Sarcosine + H2O + Oxygen <=> Glycine + Formaldehyde + Hydrogen peroxide (R00610, EC 1.5.3.1). Catalysed by sarcosine oxidase / L-pipecolate oxidase: GSTEN00008761G001.
4) Glycine <=> L-Serine. 5,10-Methylenetetrahydrofolate + Glycine + H2O <=> Tetrahydrofolate + L-Serine (R00945, EC 2.1.2.1). Catalysed by glycine hydroxymethyltransferase: GSTEN00011893G001, GSTEN00013555G001, GSTEN00022562G001.
5) L-Serine => Pyruvate. L-Serine <=> Pyruvate + Ammonia (R00220, EC 4.3.1.17, 4.3.1.19). Catalysed by threonine dehydratase: GSTEN00031719G001; L-serine/L-threonine ammonia-lyase: GSTEN00004477G001, GSTEN00006485G001.

[Betaine metabolism, animals, betaine => glycine (module M00974, partly present)]
1) Betaine => N,N-Dimethylglycine. Betaine + L-Homocysteine <=> N,N-Dimethylglycine + L-Methionine (R02821, EC 2.1.1.5). Catalysed by betaine-homocysteine S-methyltransferase: GSTEN00030962G001.
2) N,N-Dimethylglycine => Sarcosine. Reaction R01565.
3) Sarcosine => Glycine. Sarcosine + Tetrahydrofolate + Electron-transferring flavoprotein <=> Glycine + 5,10-Methylenetetrahydrofolate + Reduced electron-transferring flavoprotein (R00611, EC 1.5.8.3). Catalysed by sarcosine dehydrogenase: GSTEN00024728G001.

[Further reactions]
  Choline => Betaine aldehyde. Choline + Acceptor <=> Betaine aldehyde + Reduced acceptor (R01025, EC 1.1.99.1). Catalysed by choline dehydrogenase: GSTEN00022584G001.
  Glycine => Glyoxylate. Glycine + H2O + Oxygen <=> Glyoxylate + Ammonia + Hydrogen peroxide (R00366, EC 1.4.3.3). Catalysed by D-amino-acid oxidase: GSTEN00029509G001.
  Glycine <=> Sarcosine. S-Adenosyl-L-methionine + Glycine <=> S-Adenosyl-L-homocysteine + Sarcosine (R00367, EC 2.1.1.20). Catalysed by glycine N-methyltransferase: GSTEN00016922G001.
  Glycine <=> L-2-Amino-3-oxobutanoic acid. Acetyl-CoA + Glycine <=> CoA + L-2-Amino-3-oxobutanoic acid (R00371, EC 2.3.1.29). Catalysed by glycine C-acetyltransferase: GSTEN00011883G001.
  Aminoacetone => Methylglyoxal. Aminoacetone + H2O + Oxygen <=> Methylglyoxal + Ammonia + Hydrogen peroxide (R02529, EC 1.4.3.21, 1.4.3.4). Catalysed by monoamine oxidase: GSTEN00021795G001; primary-amine oxidase: GSTEN00008440G001.
  Glycine <=> Glyoxylate. Glycine + 2-Oxoglutarate <=> Glyoxylate + L-Glutamate (R00372, EC 2.6.1.44). Catalysed by alanine-glyoxylate transaminase / (R)-3-amino-2-methylpropionate-pyruvate transaminase: GSTEN00014411G001; alanine-glyoxylate transaminase / serine-glyoxylate transaminase / serine-pyruvate transaminase: GSTEN00004883G001, GSTEN00028401G001.
  Glycine => 5-Aminolevulinate. Succinyl-CoA + Glycine <=> 5-Aminolevulinate + CoA + CO2 (R00830, EC 2.3.1.37). Catalysed by 5-aminolevulinate synthase: GSTEN00010369G001, GSTEN00023716G001, GSTEN00027613G001.
  L-Threonine => 2-Oxobutanoate. L-Threonine <=> 2-Oxobutanoate + Ammonia (R00996, EC 4.3.1.19). Catalysed by threonine dehydratase: GSTEN00031719G001; L-serine/L-threonine ammonia-lyase: GSTEN00004477G001, GSTEN00006485G001.
  L-Threonine => L-2-Amino-3-oxobutanoic acid. L-Threonine + NAD+ <=> L-2-Amino-3-oxobutanoic acid + NADH + H+ (R01465, EC 1.1.1.103). Catalysed by threonine 3-dehydrogenase: GSTEN00030289G001, GSTEN00031372G001.
  L-Serine <=> Hydroxypyruvate. L-Serine + Pyruvate <=> Hydroxypyruvate + L-Alanine (R00585, EC 2.6.1.51). Catalysed by alanine-glyoxylate transaminase / serine-glyoxylate transaminase / serine-pyruvate transaminase: GSTEN00004883G001, GSTEN00028401G001.
  L-Serine <=> Glycine. L-Serine + Glyoxylate <=> Hydroxypyruvate + Glycine (R00588, EC 2.6.1.45). Catalysed by alanine-glyoxylate transaminase / serine-glyoxylate transaminase / serine-pyruvate transaminase: GSTEN00004883G001, GSTEN00028401G001.
  D-Serine <=> Pyruvate. D-Serine <=> Pyruvate + Ammonia (R00221, EC 4.3.1.18). Catalysed by D-serine ammonia-lyase: GSTEN00015102G001.
  L-Serine => L-Cysteine. L-Serine + Hydrogen sulfide <=> L-Cysteine + H2O (R00891, EC 4.2.1.22). Catalysed by cystathionine beta-synthase: GSTEN00015823G001, GSTEN00025994G001.
  D-Glycerate <=> Hydroxypyruvate. D-Glycerate + NAD+ <=> Hydroxypyruvate + NADH + H+ (R01388, EC 1.1.1.81). Catalysed by glyoxylate/hydroxypyruvate reductase: GSTEN00026561G001, GSTEN00033054G001.
  D-Glycerate <=> Hydroxypyruvate. D-Glycerate + NADP+ <=> Hydroxypyruvate + NADPH + H+ (R01392, EC 1.1.1.79, 1.1.1.81). Catalysed by glyoxylate/hydroxypyruvate reductase: GSTEN00026561G001, GSTEN00033054G001.
  D-Glycerate => 2-Phospho-D-glycerate. D-Glycerate + ATP <=> 2-Phospho-D-glycerate + ADP (R08572, EC 2.7.1.165). Catalysed by glycerate 2-kinase: GSTEN00027533G001.
  2-Phospho-D-glycerate <=> 3-Phospho-D-glycerate (R01518, EC 5.4.2.11). Catalysed by 2,3-bisphosphoglycerate-dependent phosphoglycerate mutase: GSTEN00011651G001, GSTEN00016506G001, GSTEN00026289G001; bisphosphoglycerate/phosphoglycerate mutase: GSTEN00029715G001.

[Modules complete in this genome]
  Serine biosynthesis, glycerate-3P => serine (M00020)
  Cysteine biosynthesis, homocysteine + serine => cysteine (M00338)
  Creatine pathway (M00047)
  Glycine cleavage system (M00621)
